Protein biosynthesis > aminoacyl-tRNA synthetase activities > methionine-tRNA ligase
Punica granatum, MapMan bin assignment (PLAZA 5.0)

Identifier: 17.2.14
Parent bin: Protein biosynthesis > aminoacyl-tRNA synthetase activities

Genes assigned to this bin (3):
- PGR044G0579
- PGR142G2259
- PGR142G4368
